Gluconeogenesis in Cloacibacillus porcorum CL-84 T

Genome GCF_001701045.1 (Synergistota); 2 of 6 orthologous groups present.

- PpsA, Phosphoenolpyruvate synthase/pyruvate phosphate dikinase (COG0574; EC 2.7.9.1;EC 2.7.9.2): BED41_RS00440 (WP_084002142.1, 583 aa), BED41_RS00445 (WP_066741676.1, 575 aa), BED41_RS06765 (WP_066744304.1, 878 aa)
  pyruvate + phosphate + ATP = phosphoenolpyruvate + AMP + diphosphate + H(+); pyruvate + ATP + H2O = phosphoenolpyruvate + AMP + phosphate + 2 H(+)
- PckA, Phosphoenolpyruvate carboxykinase, ATP-dependent (COG1866; EC 4.1.1.49): BED41_RS11395 (WP_066746277.1, 552 aa)
  oxaloacetate + ATP = phosphoenolpyruvate + ADP + CO2
Not found in this genome: PckG (COG1274), Fbp (COG0158), FbpC (COG3855), SuhB (COG0483)
